Gut microbiome atlas model msp_0435: Lysine biosynthesis
Organism: unclassified Oscillibacter (metagenomic species pangenome msp_0435)
14 reactions.
The model file names no subsystems; reactions are grouped by the subsystem or pathway that their identifiers have in BiGG, VMH, KEGG or MetaCyc, so a group may be only a fragment of its pathway.

1. L-2-Aminoadipate:2-oxoglutarate aminotransferase, EC 2.6.1.39
   2-Oxoglutarate + L-2-Aminoadipate <-> L-Glutamate + 2-Oxoadipate  (cytosol)

2. Acetyl-L,L-diaminopimelate aminotransferase, EC 2.6.1.-
   2-Oxoglutarate + N-acetyl-LL-2,6-diaminopimelate <-> L-Glutamate + L-2-Acetamido-6-oxopimelate  (cytosol)

3. N-Succinyl-L-2,6-diaminoheptanedioate:2-ocoglytarate, EC 2.6.1.17
   2-Oxoglutarate + N-Succinyl-L-2,6-diaminopimelate <-> L-Glutamate + N-Succinyl-L-2-amino-6-oxopimelate  (cytosol)

4. Succinyl-CoA:2,3,4,5-tetrahydropyridine-2,6-dicarboxylate, EC 2.3.1.117
   CoA + N-Succinyl-L-2-amino-6-oxopimelate -> H2O + Succinyl-CoA + tetrahydrodipicolinate  (cytosol)

5. 2,3,4,5-Tetrahydrodipicolinate:NAD+ oxidoreductase, EC 1.3.1.26
   NAD + tetrahydrodipicolinate <-> NADH + H+ + Dihydrodipicolinate  (cytosol)

6. 2,3,4,5-Tetrahydrodipicolinate:NADP+ oxidoreductase, EC 1.3.1.26
   NADP + tetrahydrodipicolinate <-> NADPH + H+ + Dihydrodipicolinate  (cytosol)

7. Acetyl-CoA:L-2,3,4,5-tetrahydrodipicolinate N2-acetyltransferase, EC 2.3.1.89
   H2O + Acetyl-CoA + tetrahydrodipicolinate <-> CoA + L-2-Acetamido-6-oxopimelate  (cytosol)

8. N6-Acetyl-LL-2,6-diaminoheptanedioate amidohydrolase, EC 3.5.1.47
   H2O + N-acetyl-LL-2,6-diaminopimelate -> Acetate + LL-2,6-Diaminopimelate  (cytosol)

9. LL-2,6-Diaminoheptanedioate 2-epimerase, EC 5.1.1.7
   LL-2,6-Diaminopimelate <-> meso-2,6-Diaminopimelate  (cytosol)

10. meso-2,6-Diaminoheptanedioate carboxy-lyase, EC 4.1.1.20
   H+ + meso-2,6-Diaminopimelate -> CO2 + L-Lysine  (cytosol)

11. UDP-N-acetylmuramoyl-L-alanyl-D-glutamate:meso-2,6-, EC 6.3.2.13
   ATP + meso-2,6-Diaminopimelate + UDP-N-acetylmuramoyl-L-alanyl-D-glutamate -> ADP + Phosphate + H+ + UDP-N-acetylmuramoyl-L-alanyl-D-gamma-glutamyl-meso-2-6-diaminopimelate  (cytosol)

12. UDP-N-acetylmuramoyl-L-alanyl-D-glutamyl-meso-2,6-, EC 6.3.2.10, 6.3.2.15
   ATP + Ala-Ala + UDP-N-acetylmuramoyl-L-alanyl-D-gamma-glutamyl-meso-2-6-diaminopimelate -> ADP + Phosphate + H+ + UDP-N-acetylmuramoyl-L-alanyl-D-glutamyl-6-carboxy-L-lysyl-D-alanyl- D-alanine  (cytosol)

13. 2-Hydroxybutane-1,2,4-tricarboxylate hydro-lyase, EC 4.2.1.36, 4.2.1.79
   Homocitrate <-> H2O + cis-Homoaconitate  (cytosol)

14. Homoisocitrate hydro-lyase, EC 4.2.1.36
   Homoisocitrate <-> H2O + cis-Homoaconitate  (cytosol)